# Protein modification > lipidation > N-terminal myristoylation

Organism: Dioscorea dumetorum
Source: MapMan bin assignment (PLAZA 5.0)

Protein modification > lipidation > N-terminal myristoylation > N-myristoyltransferase (1):
DDU314G0171

Identifier: 18.3.1
Parent bin: Protein modification > lipidation
Child terms with annotated genes: Protein modification > lipidation > N-terminal myristoylation > N-myristoyltransferase (1)
